Cell Envelope Biosynthesis in Kozakia baliensis DSM 14400
Subsystem of EMBL GEMs Kozakia baliensis DSM 14400, a genome-scale metabolic model of Kozakia baliensis DSM 14400. It holds 110 reactions and 37 genes.
The model file names no subsystems; reactions are grouped by the subsystem or pathway that their identifiers have in BiGG, VMH, KEGG or MetaCyc, so a group may be only a fragment of its pathway.

reaction | equation | compartment | EC | gene rule | PMID
3OAR40: 3-oxoacyl-[acyl-carrier-protein] reductase (n-C4:0) | Acetoacetyl-ACP + H+ + NADPH <=> (3R)-3-Hydroxyacyl-[acyl-carrier protein] + NADP+ | cytosol | 1.1.1.100 | WP_070402210.1 or WP_070402884.1 or WP_070403151.1 or WP_083278419.1 | -
3HAD40: 3-hydroxyacyl-[acyl-carrier-protein] dehydratase (n-C4:0) | (3R)-3-Hydroxyacyl-[acyl-carrier protein] => But-2-enoyl-[acyl-carrier protein] + H2O | cytosol | 4.2.1.58 | WP_051625848.1 | -
EAR40x: Enoyl-[acyl-carrier-protein] reductase (NADH) (n-C4:0) | But-2-enoyl-[acyl-carrier protein] + H+ + NADH => Butyryl-ACP (n-C4:0ACP) + NAD+ | cytosol | 2.3.1.- | WP_029605434.1 | -
3OAS60: 3-oxoacyl-[acyl-carrier-protein] synthase (n-C6:0) | Butyryl-ACP (n-C4:0ACP) + H+ + Malonyl-[acyl-carrier protein] => 3-Oxohexanoyl-[acyl-carrier protein] + Acyl carrier protein + CO2 | cytosol | 2.3.1.86 | WP_029605821.1 or WP_070402779.1 | -
3OAR60: 3-oxoacyl-[acyl-carrier-protein] reductase (n-C6:0) | 3-Oxohexanoyl-[acyl-carrier protein] + H+ + NADPH <=> (R)-3-Hydroxyhexanoyl-[acyl-carrier protein] + NADP+ | cytosol | 2.3.1.86 | WP_070402210.1 or WP_070402884.1 or WP_070403151.1 or WP_083278419.1 | -
3HAD60: 3-hydroxyacyl-[acyl-carrier-protein] dehydratase (n-C6:0) | (R)-3-Hydroxyhexanoyl-[acyl-carrier protein] => H2O + Trans-Hex-2-enoyl-[acyl-carrier protein] | cytosol | 4.2.1.59 | WP_051625848.1 | -
EAR60x: Enoyl-[acyl-carrier-protein] reductase (NADH) (n-C6:0) | H+ + NADH + Trans-Hex-2-enoyl-[acyl-carrier protein] => Hexanoyl-ACP (n-C6:0ACP) + NAD+ | cytosol | 2.3.1.- | WP_029605434.1 | -
3OAS80: 3-oxoacyl-[acyl-carrier-protein] synthase (n-C8:0) | H+ + Hexanoyl-ACP (n-C6:0ACP) + Malonyl-[acyl-carrier protein] => 3-Oxooctanoyl-[acyl-carrier protein] + Acyl carrier protein + CO2 | cytosol | 2.3.1.86 | WP_029605821.1 or WP_070402779.1 | -
3OAR80: 3-oxoacyl-[acyl-carrier-protein] reductase (n-C8:0) | 3-Oxooctanoyl-[acyl-carrier protein] + H+ + NADPH <=> (R)-3-Hydroxyoctanoyl-[acyl-carrier protein] + NADP+ | cytosol | 2.3.1.86 | WP_070402210.1 or WP_070402884.1 or WP_070403151.1 or WP_083278419.1 | -
3HAD80: 3-hydroxyacyl-[acyl-carrier-protein] dehydratase (n-C8:0) | (R)-3-Hydroxyoctanoyl-[acyl-carrier protein] => H2O + Trans-Oct-2-enoyl-[acyl-carrier protein] | cytosol | 4.2.1.59 | WP_051625848.1 | -
EAR80x: Enoyl-[acyl-carrier-protein] reductase (NADH) (n-C8:0) | H+ + NADH + Trans-Oct-2-enoyl-[acyl-carrier protein] => NAD+ + Octanoyl-ACP (n-C8:0ACP) | cytosol | 2.3.1.- | WP_029605434.1 | -
3OAS100: 3-oxoacyl-[acyl-carrier-protein] synthase (n-C10:0) | H+ + Malonyl-[acyl-carrier protein] + Octanoyl-ACP (n-C8:0ACP) => 3-Oxodecanoyl-[acyl-carrier protein] + Acyl carrier protein + CO2 | cytosol | 2.3.1.86 | WP_029605821.1 or WP_070402779.1 | -
3OAR100: 3-oxoacyl-[acyl-carrier-protein] reductase (n-C10:0) | 3-Oxodecanoyl-[acyl-carrier protein] + H+ + NADPH <=> (R)-3-Hydroxydecanoyl-[acyl-carrier protein] + NADP+ | cytosol | 2.3.1.86 | WP_070402210.1 or WP_070402884.1 or WP_070403151.1 or WP_083278419.1 | -
3HAD100: 3-hydroxyacyl-[acyl-carrier-protein] dehydratase (n-C10:0) | (R)-3-Hydroxydecanoyl-[acyl-carrier protein] => H2O + Trans-Dec-2-enoyl-[acyl-carrier protein] | cytosol | 4.2.1.59 | WP_051625848.1 | -
EAR100x: Enoyl-[acyl-carrier-protein] reductase (NADH) (n-C10:0) | H+ + NADH + Trans-Dec-2-enoyl-[acyl-carrier protein] => Decanoyl-ACP (n-C10:0ACP) + NAD+ | cytosol | 2.3.1.- | WP_029605434.1 | -
3OAS120: 3-oxoacyl-[acyl-carrier-protein] synthase (n-C12:0) | Decanoyl-ACP (n-C10:0ACP) + H+ + Malonyl-[acyl-carrier protein] => 3-Oxododecanoyl-[acyl-carrier protein] + Acyl carrier protein + CO2 | cytosol | 2.3.1.86 | WP_029605821.1 or WP_070402779.1 | -
3OAR120: 3-oxoacyl-[acyl-carrier-protein] reductase (n-C12:0) | 3-Oxododecanoyl-[acyl-carrier protein] + H+ + NADPH <=> (R)-3-Hydroxydodecanoyl-[acyl-carrier protein] + NADP+ | cytosol | 2.3.1.86 | WP_070402210.1 or WP_070402884.1 or WP_070403151.1 or WP_083278419.1 | -
3HAD120: 3-hydroxyacyl-[acyl-carrier-protein] dehydratase (n-C12:0) | (R)-3-Hydroxydodecanoyl-[acyl-carrier protein] => H2O + Trans-Dodec-2-enoyl-[acyl-carrier protein] | cytosol | 4.2.1.59 | WP_051625848.1 | -
EAR120x: Enoyl-[acyl-carrier-protein] reductase (NADH) (n-C12:0) | H+ + NADH + Trans-Dodec-2-enoyl-[acyl-carrier protein] => Dodecanoyl-ACP (n-C12:0ACP) + NAD+ | cytosol | 2.3.1.- | WP_029605434.1 | -
3OAS140: 3-oxoacyl-[acyl-carrier-protein] synthase (n-C14:0) | Dodecanoyl-ACP (n-C12:0ACP) + H+ + Malonyl-[acyl-carrier protein] => 3-Oxotetradecanoyl-[acyl-carrier protein] + Acyl carrier protein + CO2 | cytosol | 2.3.1.86 | WP_029605821.1 or WP_070402779.1 | -
3OAR140: 3-oxoacyl-[acyl-carrier-protein] reductase (n-C14:0) | 3-Oxotetradecanoyl-[acyl-carrier protein] + H+ + NADPH <=> (R)-3-Hydroxytetradecanoyl-[acyl-carrier protein] + NADP+ | cytosol | 2.3.1.86 | WP_070402210.1 or WP_070402884.1 or WP_070403151.1 or WP_083278419.1 | -
3HAD140: 3-hydroxyacyl-[acyl-carrier-protein] dehydratase (n-C14:0) | (R)-3-Hydroxytetradecanoyl-[acyl-carrier protein] => H2O + Trans-Tetradec-2-enoyl-[acyl-carrier protein] | cytosol | 4.2.1.59 | WP_051625848.1 | -
EAR140x: Enoyl-[acyl-carrier-protein] reductase (NADH) (n-C14:0) | H+ + NADH + Trans-Tetradec-2-enoyl-[acyl-carrier protein] => Myristoyl-ACP (n-C14:0ACP) + NAD+ | cytosol | 2.3.1.- | WP_029605434.1 | -
3OAS160: 3-oxoacyl-[acyl-carrier-protein] synthase (n-C16:0) | H+ + Malonyl-[acyl-carrier protein] + Myristoyl-ACP (n-C14:0ACP) => 3-Oxohexadecanoyl-[acyl-carrier protein] + Acyl carrier protein + CO2 | cytosol | 2.3.1.86 | WP_029605821.1 or WP_070402779.1 | -
3OAR160: 3-oxoacyl-[acyl-carrier-protein] reductase (n-C16:0) | 3-Oxohexadecanoyl-[acyl-carrier protein] + H+ + NADPH <=> R-3-hydroxypalmitoyl-[acyl-carrier protein] + NADP+ | cytosol | 2.3.1.86 | WP_070402210.1 or WP_070402884.1 or WP_070403151.1 or WP_083278419.1 | -
3HAD160: 3-hydroxyacyl-[acyl-carrier-protein] dehydratase (n-C16:0) | R-3-hydroxypalmitoyl-[acyl-carrier protein] => H2O + Trans-Hexadec-2-enoyl-[acyl-carrier protein] | cytosol | 4.2.1.59 | WP_051625848.1 | -
EAR160x: Enoyl-[acyl-carrier-protein] reductase (NADH) (n-C16:0) | H+ + NADH + Trans-Hexadec-2-enoyl-[acyl-carrier protein] => NAD+ + Palmitoyl-ACP (n-C16:0ACP) | cytosol | 1.3.1.9 | WP_029605434.1 | -
3OAS180: 3-oxoacyl-[acyl-carrier-protein] synthase (n-C18:0) | H+ + Malonyl-[acyl-carrier protein] + Palmitoyl-ACP (n-C16:0ACP) => 3-Oxooctadecanoyl-[acyl-carrier protein] + Acyl carrier protein + CO2 | cytosol | 2.3.1.41 | WP_029605821.1 or WP_070402779.1 | -
3OAR180: 3-oxoacyl-[acyl-carrier-protein] reductase (n-C18:0) | 3-Oxooctadecanoyl-[acyl-carrier protein] + H+ + NADPH <=> (R)-3-Hydroxyoctadecanoyl-[acyl-carrier protein] + NADP+ | cytosol | 1.1.1.100 | WP_070402210.1 or WP_070402884.1 or WP_070403151.1 or WP_083278419.1 | -
3HAD180: 3-hydroxyacyl-[acyl-carrier-protein] dehydratase (n-C18:0) | (R)-3-Hydroxyoctadecanoyl-[acyl-carrier protein] => H2O + Trans-octadec-2-enoyl-[acyl-carrier protein] | cytosol | 4.2.1.61 | WP_051625848.1 | -
EAR180x: Enoyl-[acyl-carrier-protein] reductase (NADH) (n-C18:0) | H+ + NADH + Trans-octadec-2-enoyl-[acyl-carrier protein] => NAD+ + Octadecanoyl-ACP (n-C18:0ACP) | cytosol | 1.3.1.9 | WP_029605434.1 | -
EAR180y: Enoyl-[acyl-carrier-protein] reductase (NADPH) (n-C18:0) | H+ + NADPH + Trans-octadec-2-enoyl-[acyl-carrier protein] => NADP+ + Octadecanoyl-ACP (n-C18:0ACP) | cytosol | 1.3.1.10 | WP_029605434.1 | -
AACPS1: Acyl-[acyl-carrier-protein] synthetase (n-C14:0) | Acyl carrier protein + ATP + Tetradecanoate (n-C14:0) => AMP + Myristoyl-ACP (n-C14:0ACP) + Diphosphate | cytosol | 6.2.1.20 | - | -
AACPS2: Acyl-[acyl-carrier-protein] synthetase  (n-C14:1) | Acyl carrier protein + ATP + Tetradecenoate (n-C14:1) => AMP + Diphosphate + Cis-tetradec-7-enoyl-[acyl-carrier protein] (n-C14:1) | cytosol | 6.2.1.20 | - | -
3OAS161: 3-oxoacyl-[acyl-carrier-protein] synthase (n-C16:1) | H+ + Malonyl-[acyl-carrier protein] + Cis-tetradec-7-enoyl-[acyl-carrier protein] (n-C14:1) => 3-oxo-cis-palm-9-eoyl-[acyl-carrier protein] + Acyl carrier protein + CO2 | cytosol | 2.3.1.41 | WP_029605821.1 or WP_070402779.1 | -
3OAR161: 3-oxoacyl-[acyl-carrier-protein] reductase (n-C16:1) | 3-oxo-cis-palm-9-eoyl-[acyl-carrier protein] + H+ + NADPH => (R)-3-hydroxy-cis-palm-9-eoyl-[acyl-carrier protein] + NADP+ | cytosol | 1.1.1.100 | WP_070402210.1 or WP_070402884.1 or WP_070403151.1 or WP_083278419.1 | -
3HAD161: 3-hydroxyacyl-[acyl-carrier-protein] dehydratase (n-C16:1) | (R)-3-hydroxy-cis-palm-9-eoyl-[acyl-carrier protein] => H2O + Trans-3-cis-9-palmitoleoyl-[acyl-carrier protein] | cytosol | 4.2.1.61 | WP_051625848.1 | -
EAR161x: Enoyl-[acyl-carrier-protein] reductase (NADH) (n-C16:1) | H+ + NADH + Trans-3-cis-9-palmitoleoyl-[acyl-carrier protein] => Cis-hexadec-9-enoyl-[acyl-carrier protein] (n-C16:1) + NAD+ | cytosol | 1.3.1.9 | WP_029605434.1 | -
3OAS181: 3-oxoacyl-[acyl-carrier-protein] synthase (n-C18:1) | H+ + Cis-hexadec-9-enoyl-[acyl-carrier protein] (n-C16:1) + Malonyl-[acyl-carrier protein] => 3-oxo-cis-vacc-11-enoyl-[acyl-carrier protein] + Acyl carrier protein + CO2 | cytosol | 2.3.1.179 | WP_029605821.1 or WP_070402779.1 | -
3OAR181: 3-oxoacyl-[acyl-carrier-protein] reductase (n-C18:1) | 3-oxo-cis-vacc-11-enoyl-[acyl-carrier protein] + H+ + NADPH => (R)-3-hydroxy-cis-vacc-11-enoyl-[acyl-carrier protein] + NADP+ | cytosol | 1.1.1.100 | WP_070402210.1 or WP_070402884.1 or WP_070403151.1 or WP_083278419.1 | -
3HAD181: 3-hydroxyacyl-[acyl-carrier-protein] dehydratase (n-C18:1) | (R)-3-hydroxy-cis-vacc-11-enoyl-[acyl-carrier protein] => H2O + Trans-3-cis-11-vacceoyl-[acyl-carrier protein] | cytosol | 4.2.1.61 | WP_051625848.1 | -
EAR181x: Enoyl-[acyl-carrier-protein] reductase (NADH) (n-C18:1) | H+ + NADH + Trans-3-cis-11-vacceoyl-[acyl-carrier protein] => NAD+ + Cis-octadec-11-enoyl-[acyl-carrier protein] (n-C18:1) | cytosol | 1.3.1.9 | WP_029605434.1 | -
EAR181y: Enoyl-[acyl-carrier-protein] reductase (NADPH) (n-C18:1) | H+ + NADPH + Trans-3-cis-11-vacceoyl-[acyl-carrier protein] => NADP+ + Cis-octadec-11-enoyl-[acyl-carrier protein] (n-C18:1) | cytosol | 1.3.1.10 | WP_029605434.1 | -
AACPS3: Acyl-[acyl-carrier-protein] synthetase  (n-C16:0) | Acyl carrier protein + ATP + Hexadecanoate (n-C16:0) => AMP + Palmitoyl-ACP (n-C16:0ACP) + Diphosphate | cytosol | 6.2.1.20 | - | -
AACPS4: Acyl-[acyl-carrier-protein] synthetase  (n-C16:1) | Acyl carrier protein + ATP + Hexadecenoate (n-C16:1) => AMP + Cis-hexadec-9-enoyl-[acyl-carrier protein] (n-C16:1) + Diphosphate | cytosol | - | - | -
AACPS5: Acyl-[acyl-carrier-protein] synthetase  (n-C18:1) | Acyl carrier protein + ATP + Octadecenoate (n-C18:1) => AMP + Cis-octadec-11-enoyl-[acyl-carrier protein] (n-C18:1) + Diphosphate | cytosol | - | - | -
AACPS6: Acyl-[acyl-carrier-protein] synthetase  (n-C18:0) | Acyl carrier protein + ATP + Octadecanoate (n-C18:0) => AMP + Octadecanoyl-ACP (n-C18:0ACP) + Diphosphate | cytosol | 6.2.1.20 | - | -
EAR161y: Enoyl-[acyl-carrier-protein] reductase (NADPH) (n-C16:1) | H+ + NADPH + Trans-3-cis-9-palmitoleoyl-[acyl-carrier protein] => Cis-hexadec-9-enoyl-[acyl-carrier protein] (n-C16:1) + NADP+ | cytosol | 1.3.1.10 | WP_029605434.1 | -
EAR160y: Enoyl-[acyl-carrier-protein] reductase (NADPH) (n-C16:0) | H+ + NADPH + Trans-Hexadec-2-enoyl-[acyl-carrier protein] => NADP+ + Palmitoyl-ACP (n-C16:0ACP) | cytosol | 1.3.1.10 | WP_029605434.1 | -
EAR140y: Enoyl-[acyl-carrier-protein] reductase (NADPH) (n-C14:0) | H+ + NADPH + Trans-Tetradec-2-enoyl-[acyl-carrier protein] => Myristoyl-ACP (n-C14:0ACP) + NADP+ | cytosol | 2.3.1.86 | WP_029605434.1 | -
EAR120y: Enoyl-[acyl-carrier-protein] reductase (NADPH) (n-C12:0) | H+ + NADPH + Trans-Dodec-2-enoyl-[acyl-carrier protein] => Dodecanoyl-ACP (n-C12:0ACP) + NADP+ | cytosol | 2.3.1.86 | WP_029605434.1 | -
EAR100y: Enoyl-[acyl-carrier-protein] reductase (NADPH) (n-C10:0) | H+ + NADPH + Trans-Dec-2-enoyl-[acyl-carrier protein] => Decanoyl-ACP (n-C10:0ACP) + NADP+ | cytosol | 2.3.1.86 | WP_029605434.1 | -
T2DECAI: Trans-2-decenoyl-ACP isomerase | Trans-Dec-2-enoyl-[acyl-carrier protein] <=> Cis-dec-3-enoyl-[acyl-carrier protein] (n-C10:1) | cytosol | - | WP_051625848.1 | -
3OAS121: 3-oxoacyl-[acyl-carrier-protein] synthase (n-C12:1) | Cis-dec-3-enoyl-[acyl-carrier protein] (n-C10:1) + H+ + Malonyl-[acyl-carrier protein] => 3-oxo-cis-dodec-5-enoyl-[acyl-carrier protein] + Acyl carrier protein + CO2 | cytosol | 2.3.1.41 | WP_029605821.1 or WP_070402779.1 | -
3OAR121: 3-oxoacyl-[acyl-carrier-protein] reductase (n-C12:1) | 3-oxo-cis-dodec-5-enoyl-[acyl-carrier protein] + H+ + NADPH => (R)-3-hydroxy-cis-dodec-5-enoyl-[acyl-carrier protein] + NADP+ | cytosol | 1.1.1.100 | WP_070402210.1 or WP_070402884.1 or WP_070403151.1 or WP_083278419.1 | -
3HAD121: 3-hydroxyacyl-[acyl-carrier-protein] dehydratase (n-C12:1) | (R)-3-hydroxy-cis-dodec-5-enoyl-[acyl-carrier protein] => H2O + Trans-3-cis-5-dodecenoyl-[acyl-carrier protein] | cytosol | 4.2.1.61 | WP_051625848.1 | -
EAR121x: Enoyl-[acyl-carrier-protein] reductase (NADH) (n-C12:1) | H+ + NADH + Trans-3-cis-5-dodecenoyl-[acyl-carrier protein] => Cis-dodec-5-enoyl-[acyl-carrier protein] (n-C12:1) + NAD+ | cytosol | 1.3.1.9 | WP_029605434.1 | -
3OAS141: 3-oxoacyl-[acyl-carrier-protein] synthase (n-C14:1) | Cis-dodec-5-enoyl-[acyl-carrier protein] (n-C12:1) + H+ + Malonyl-[acyl-carrier protein] => 3-oxo-cis-myristol-7-eoyl-[acyl-carrier protein] + Acyl carrier protein + CO2 | cytosol | 2.3.1.41 | WP_029605821.1 or WP_070402779.1 | -
3OAR141: 3-oxoacyl-[acyl-carrier-protein] reductase (n-C14:1) | 3-oxo-cis-myristol-7-eoyl-[acyl-carrier protein] + H+ + NADPH => (R)-3-hydroxy-cis-myristol-7-eoyl-[acyl-carrier protein] + NADP+ | cytosol | 1.1.1.100 | WP_070402210.1 or WP_070402884.1 or WP_070403151.1 or WP_083278419.1 | -
3HAD141: 3-hydroxyacyl-[acyl-carrier-protein] dehydratase (n-C14:1) | (R)-3-hydroxy-cis-myristol-7-eoyl-[acyl-carrier protein] => H2O + Trans-3-cis-7-myristoleoyl-[acyl-carrier protein] | cytosol | 4.2.1.61 | WP_051625848.1 | -
EAR141x: Enoyl-[acyl-carrier-protein] reductase (NADH) (n-C14:1) | H+ + NADH + Trans-3-cis-7-myristoleoyl-[acyl-carrier protein] => NAD+ + Cis-tetradec-7-enoyl-[acyl-carrier protein] (n-C14:1) | cytosol | 1.3.1.9 | WP_029605434.1 | -
EAR141y: Enoyl-[acyl-carrier-protein] reductase (NADPH) (n-C14:1) | H+ + NADPH + Trans-3-cis-7-myristoleoyl-[acyl-carrier protein] => NADP+ + Cis-tetradec-7-enoyl-[acyl-carrier protein] (n-C14:1) | cytosol | 1.3.1.10 | WP_029605434.1 | -
EAR121y: Enoyl-[acyl-carrier-protein] reductase (NADPH) (n-C12:1) | H+ + NADPH + Trans-3-cis-5-dodecenoyl-[acyl-carrier protein] => Cis-dodec-5-enoyl-[acyl-carrier protein] (n-C12:1) + NADP+ | cytosol | 1.3.1.10 | WP_029605434.1 | -
FA80ACPHi: Fatty-acyl-ACP hydrolase | H2O + Octanoyl-ACP (n-C8:0ACP) => Acyl carrier protein + H+ + Octanoate (n-C8:0) | cytosol | 3.1.2.21 | - | -
EAR80y: Enoyl-[acyl-carrier-protein] reductase (NADPH) (n-C8:0) | H+ + NADPH + Trans-Oct-2-enoyl-[acyl-carrier protein] => NADP+ + Octanoyl-ACP (n-C8:0ACP) | cytosol | 2.3.1.86 | WP_029605434.1 | -
EAR60y: Enoyl-[acyl-carrier-protein] reductase (NADPH) (n-C6:0) | H+ + NADPH + Trans-Hex-2-enoyl-[acyl-carrier protein] => Hexanoyl-ACP (n-C6:0ACP) + NADP+ | cytosol | 2.3.1.86 | WP_029605434.1 | -
EAR40y: Enoyl-[acyl-carrier-protein] reductase (NADPH) (n-C4:0) | But-2-enoyl-[acyl-carrier protein] + H+ + NADPH => Butyryl-ACP (n-C4:0ACP) + NADP+ | cytosol | 2.3.1.86 | WP_029605434.1 | -
ALAALAr: D-alanine-D-alanine ligase (reversible) | 2 D-Alanine + ATP <=> ADP + D-Alanyl-D-alanine + H+ + Phosphate | cytosol | 6.3.2.4 | WP_070403706.1 | -
UGMDDS: UDP-N-acetylmuramoyl-L-alanyl-D-glutamyl-meso-2,6-diaminopimeloyl-D-alanyl-D-alanine synthetase | D-Alanyl-D-alanine + ATP + UDP-N-acetylmuramoyl-L-alanyl-D-gamma-glutamyl-meso-2,6-diaminopimelate => ADP + H+ + Phosphate + UDP-N-acetylmuramoyl-L-alanyl-D-glutamyl-meso-2,6-diaminopimeloyl-D-alanyl-D-alanine | cytosol | 6.3.2.10 | WP_070402801.1 | -
PAPPT3: Phospho-N-acetylmuramoyl-pentapeptide-transferase (meso-2,6-diaminopimelate) | Undecaprenyl phosphate + UDP-N-acetylmuramoyl-L-alanyl-D-glutamyl-meso-2,6-diaminopimeloyl-D-alanyl-D-alanine => Undecaprenyl-diphospho-N-acetylmuramoyl-L-alanyl-D-glutamyl-meso-2,6-diaminopimeloyl-D-alanyl-D-alanine + UMP | cytosol | 2.7.8.13 | WP_029603336.1 | -
UAGPT3: UDP-N-acetylglucosamine-N-acetylmuramyl-(pentapeptide)pyrophosphoryl-undecaprenol N-acetylglucosamine transferase | UDP-N-acetyl-D-glucosamine + Undecaprenyl-diphospho-N-acetylmuramoyl-L-alanyl-D-glutamyl-meso-2,6-diaminopimeloyl-D-alanyl-D-alanine => H+ + Undecaprenyl-diphospho-N-acetylmuramoyl-(N-acetylglucosamine)-L-ala-D-glu-meso-2,6-diaminopimeloyl-D-ala-D-ala + UDP | cytosol | 2.4.1.227 | WP_070402802.1 | -
FACOAL120t2pp: Fatty-acid-CoA ligase (dodecanoate transport via vectoral Co-A coupling) | ATP [cytosol] + CoA [cytosol] + Dodecanoate (n-C12:0) [periplasm] + H+ [periplasm] => AMP [cytosol] + Dodecanoyl-CoA (n-C12:0CoA) [cytosol] + H+ [cytosol] + Diphosphate [cytosol] | several | - | WP_070401953.1 | -
FACOAL140t2pp: Fatty-acid-CoA ligase (tetradecanoate transport via vectoral Co-A coupling) | ATP [cytosol] + CoA [cytosol] + H+ [periplasm] + Tetradecanoate (n-C14:0) [periplasm] => AMP [cytosol] + H+ [cytosol] + Diphosphate [cytosol] + Tetradecanoyl-CoA (n-C14:0CoA) [cytosol] | several | - | WP_070401953.1 | -
FACOAE140: Fatty-acid-CoA thioesterase (tetradecanoate) | H2O + Tetradecanoyl-CoA (n-C14:0CoA) => CoA + H+ + Tetradecanoate (n-C14:0) | cytosol | 3.1.2.2 | - | -
FACOAL141t2pp: Fatty-acid-CoA ligase (tetradecenoate transport via vectoral Co-A coupling) | ATP [cytosol] + CoA [cytosol] + H+ [periplasm] + Tetradecenoate (n-C14:1) [periplasm] => AMP [cytosol] + H+ [cytosol] + Diphosphate [cytosol] + Tetradecenoyl-CoA (n-C14:1CoA) [cytosol] | several | - | WP_070401953.1 | -
FACOAE141: Fatty-acid-CoA thioesterase (tetradecenoate) | H2O + Tetradecenoyl-CoA (n-C14:1CoA) => CoA + H+ + Tetradecenoate (n-C14:1) | cytosol | - | - | -
FACOAL160t2pp: Fatty-acid-CoA ligase (hexadecanoate transport via vectoral Co-A coupling) | ATP [cytosol] + CoA [cytosol] + H+ [periplasm] + Hexadecanoate (n-C16:0) [periplasm] => AMP [cytosol] + H+ [cytosol] + Palmitoyl-CoA (n-C16:0CoA) [cytosol] + Diphosphate [cytosol] | several | - | WP_070401953.1 | -
FACOAE160: Fatty-acid-CoA thioesterase (hexadecanoate) | H2O + Palmitoyl-CoA (n-C16:0CoA) => CoA + H+ + Hexadecanoate (n-C16:0) | cytosol | 3.1.2.22 | - | -
FACOAL161t2pp: Fatty-acid-CoA ligase (hexadecenoate transport via vectoral Co-A coupling) | ATP [cytosol] + CoA [cytosol] + H+ [periplasm] + Hexadecenoate (n-C16:1) [periplasm] => AMP [cytosol] + H+ [cytosol] + Hexadecenoyl-CoA (n-C16:1CoA) [cytosol] + Diphosphate [cytosol] | several | - | WP_070401953.1 | -
FACOAE161: Fatty-acid-CoA thioesterase (hexadecenoate) | H2O + Hexadecenoyl-CoA (n-C16:1CoA) => CoA + H+ + Hexadecenoate (n-C16:1) | cytosol | - | - | -
FACOAL180t2pp: Fatty-acid-CoA ligase (octadecanoate transport via vectoral Co-A coupling) | ATP [cytosol] + CoA [cytosol] + H+ [periplasm] + Octadecanoate (n-C18:0) [periplasm] => AMP [cytosol] + H+ [cytosol] + Diphosphate [cytosol] + Stearoyl-CoA (n-C18:0CoA) [cytosol] | several | - | WP_070401953.1 | -
FACOAL181t2pp: Fatty-acid-CoA ligase (octadecenoate transport via vectoral Co-A coupling) | ATP [cytosol] + CoA [cytosol] + H+ [periplasm] + Octadecenoate (n-C18:1) [periplasm] => AMP [cytosol] + H+ [cytosol] + Octadecenoyl-CoA (n-C18:1CoA) [cytosol] + Diphosphate [cytosol] | several | - | WP_070401953.1 | -
FACOAE181: Fatty-acid-CoA thioesterase (octadecenoate) | H2O + Octadecenoyl-CoA (n-C18:1CoA) => CoA + H+ + Octadecenoate (n-C18:1) | cytosol | - | - | -
FACOAL60t2pp: Fatty-acid-CoA ligase (hexanoate transport via vectoral Co-A coupling) | ATP [cytosol] + CoA [cytosol] + H+ [periplasm] + Hexanoate (n-C6:0) [periplasm] => AMP [cytosol] + H+ [cytosol] + Hexanoyl-CoA (n-C6:0CoA) [cytosol] + Diphosphate [cytosol] | several | - | WP_070401953.1 | -
G1PACT: Glucosamine-1-phosphate N-acetyltransferase | Acetyl-CoA + D-Glucosamine 1-phosphate => N-Acetyl-D-glucosamine 1-phosphate + CoA + H+ | cytosol | 2.3.1.157 | WP_070402697.1 | -
UAGDP: UDP-N-acetylglucosamine diphosphorylase | N-Acetyl-D-glucosamine 1-phosphate + H+ + UTP => Diphosphate + UDP-N-acetyl-D-glucosamine | cytosol | 2.7.7.23 | WP_070402697.1 | -
UAGCVT: UDP-N-acetylglucosamine 1-carboxyvinyltransferase | Phosphoenolpyruvate + UDP-N-acetyl-D-glucosamine => Phosphate + UDP-N-acetyl-3-O-(1-carboxyvinyl)-D-glucosamine | cytosol | 2.5.1.7 | WP_070403296.1 | -
UAPGR: UDP-N-acetylenolpyruvoylglucosamine reductase | H+ + NADPH + UDP-N-acetyl-3-O-(1-carboxyvinyl)-D-glucosamine => NADP+ + UDP-N-acetylmuramate | cytosol | 1.3.1.98 | WP_070402804.1 | -
UAMAS: UDP-N-acetylmuramoyl-L-alanine synthetase | L-Alanine + ATP + UDP-N-acetylmuramate => ADP + H+ + Phosphate + UDP-N-acetylmuramoyl-L-alanine | cytosol | 6.3.2.8 | WP_070402803.1 | -
UAMAGS: UDP-N-acetylmuramoyl-L-alanyl-D-glutamate synthetase | ATP + D-Glutamate + UDP-N-acetylmuramoyl-L-alanine => ADP + H+ + Phosphate + UDP-N-acetylmuramoyl-L-alanyl-D-glutamate | cytosol | 6.3.2.9 | WP_070403705.1 | -
UAAGDS: UDP-N-acetylmuramoyl-L-alanyl-D-glutamyl-meso-2,6-diaminopimelate synthetase | Meso-2,6-Diaminoheptanedioate + ATP + UDP-N-acetylmuramoyl-L-alanyl-D-glutamate => ADP + H+ + Phosphate + UDP-N-acetylmuramoyl-L-alanyl-D-gamma-glutamyl-meso-2,6-diaminopimelate | cytosol | 6.3.2.13 | WP_070402800.1 | -
G1PCTYT: Alpha-D-glucose cytidylyltransferase | CTP + D-Glucose 1-phosphate + H+ <=> Diphosphate + CDP-glucose | cytosol | 2.7.7.33 | - | -
CDPGLC46DH: CDP glucose 4 6 dehydratase | CDP-glucose => H2O + CDP-4-dehydro-6-deoxy-D-glucose | cytosol | 4.2.1.45 | - | -
CDP4D6DGLCRx: CDP 4 dehydro 6 deoxyglucose reductase | H+ + NADH + CDP-4-dehydro-6-deoxy-D-glucose => H2O + NAD+ + CDP-4-dehydro-3-6-dideoxy-D-glucose | cytosol | - | - | -
CDPABEQS: CDP abequose synthase | H+ + NADH + CDP-4-dehydro-3-6-dideoxy-D-glucose => NAD+ + CDP-abequose | cytosol | - | - | -
G1PTT: Glucose-1-phosphate thymidylyltransferase | DTTP + D-Glucose 1-phosphate + H+ => DTDPglucose + Diphosphate | cytosol | 2.7.7.24 | WP_070401649.1 | -
TDPGDH: DTDPglucose 4,6-dehydratase | DTDPglucose => DTDP-4-dehydro-6-deoxy-D-glucose + H2O | cytosol | 4.2.1.46 | WP_029605532.1 or WP_083278240.1 | -
TDPDRE: DTDP-4-dehydrorhamnose 3,5-epimerase | DTDP-4-dehydro-6-deoxy-D-glucose => DTDP-4-dehydro-6-deoxy-L-mannose | cytosol | 5.1.3.13 | WP_070401650.1 | -
TDPDRR: DTDP-4-dehydrorhamnose reductase | DTDP-4-dehydro-6-deoxy-L-mannose + H+ + NADPH => DTDP-L-rhamnose + NADP+ | cytosol | 1.1.1.133 | WP_070401651.1 or WP_070402490.1 | -
GALUi: UTP-glucose-1-phosphate uridylyltransferase (irreversible) | D-Glucose 1-phosphate + H+ + UTP => Diphosphate + UDPglucose | cytosol | 2.7.7.9 | WP_070402734.1 | -
UDPGD: UDPglucose 6-dehydrogenase | H2O + 2 NAD+ + UDPglucose => 3 H+ + 2 NADH + UDP-D-glucuronate | cytosol | 1.1.1.22 | WP_070403644.1 | -
GF6PTA: Glutamine-fructose-6-phosphate transaminase | D-Fructose 6-phosphate + L-Glutamine => D-Glucosamine 6-phosphate + L-Glutamate | cytosol | 2.6.1.16 | WP_070402698.1 | -
PGAMT: Phosphoglucosamine mutase | D-Glucosamine 1-phosphate <=> D-Glucosamine 6-phosphate | cytosol | 5.4.2.10 | WP_070402062.1 or WP_070403220.1 | -
GLUR: Glutamate racemase | D-Glutamate <=> L-Glutamate | cytosol | 5.1.1.3 | WP_070402250.1 | -
MAN1PT2: Mannose-1-phosphate guanylyltransferase (GDP) | GDP + H+ + D-Mannose 1-phosphate => GDP-D-mannose + Phosphate | cytosol | 2.7.7.22 | WP_070403622.1 | -
MI1PP: Myo-inositol 1-phosphatase | H2O + 1D-myo-Inositol 1-phosphate => Myo-Inositol + Phosphate | cytosol | 3.1.3.25 | WP_029605824.1 or WP_029605991.1 or WP_070403144.1 | -
OACT: O-antigen Acetyl-Transferase | Acetyl-CoA + Undecaprenyl diphosphate galactose-rhamnose-mannose-abequose => CoA + Undecaprenyl diphosphate galactose-rhamnose-mannose-abequose-acetyl | cytosol | - | - | -
UDCPDP: Undecaprenyl-diphosphatase | H2O + Undecaprenyl diphosphate => H+ + Phosphate + Undecaprenyl phosphate | cytosol | - | WP_070402718.1 | -
UPLA4NT: Undecaprenyl phosphate 4-amino-4-deoxy L-arabinose synthase | Undecaprenyl phosphate + Uridine 5''-diphospho-{beta}-4-deoxy-4-amino-L-arabinose => Undecaprenyl phosphate-4-amino-4-deoxy-L-arabinose + UDP | cytosol | - | WP_070401974.1 | -
UDCPDPex: Undecaprenyl-diphosphatase (periplasm) | H2O + Undecaprenyl diphosphate => H+ + Phosphate + Undecaprenyl phosphate | extracellular space | - | WP_070402718.1 | -

Genes: WP_051625848.1, WP_070402210.1, WP_070402884.1, WP_070403151.1, WP_083278419.1, WP_029605821.1, WP_070402779.1, WP_070403706.1, WP_029605434.1, WP_070401953.1, WP_070402697.1, WP_070401649.1, WP_070402734.1, WP_070402698.1, WP_070402250.1, WP_070403622.1, WP_029605824.1, WP_029605991.1, WP_070403144.1, WP_029603336.1, WP_070402062.1, WP_070403220.1, WP_070401650.1, WP_070401651.1, WP_070402490.1, WP_029605532.1, WP_083278240.1, WP_070402800.1, WP_070403296.1, WP_070402802.1, WP_070403705.1, WP_070402803.1, WP_070402804.1, WP_070402718.1, WP_070403644.1, WP_070402801.1, WP_070401974.1